RNA polymerase in Thermocrinis albus DSM 14484

Genome GCF_000025605.1 (Aquificota); 7 of 16 orthologous groups present.

- RpoA, DNA-directed RNA polymerase, alpha subunit/40 kD subunit (COG0202): THAL_RS03740 (WP_012991781.1, 317 aa)
- RpoB, DNA-directed RNA polymerase, beta subunit/140 kD subunit (COG0085): THAL_RS03125 (WP_012991666.1, 1469 aa)
- RpoC, DNA-directed RNA polymerase, beta' subunit/160 kD subunit (COG0086): THAL_RS03120 (WP_012991665.1, 1566 aa)
- RpoD, DNA-directed RNA polymerase, sigma subunit (sigma70/sigma32) (COG0568): THAL_RS05605 (WP_012992140.1, 568 aa), THAL_RS07625 (WP_012992535.1, 310 aa)
- RpoN, DNA-directed RNA polymerase specialized sigma subunit, sigma54 homolog (COG1508): THAL_RS05090 (WP_012992037.1, 379 aa)
- RpoZ, DNA-directed RNA polymerase, subunit K/omega (COG1758): THAL_RS02320 (WP_012991507.1, 74 aa)
- FliA, DNA-directed RNA polymerase specialized sigma subunit (COG1191): THAL_RS05850 (WP_012992186.1, 233 aa)
Not found in this genome: RpoE (COG1595), RpoE (COG3343), RpoEps (COG5503), RpoF (COG1460), RPB5 (COG2012), RPB7 (COG1095), RPB9 (COG1594), RPB11 (COG1761), RPC10 (COG1996)
